UMP biosynthesis via de novo pathway in Pichia inconspicua

Class: Pyrimidine metabolism. Proteins placed by automatic annotation (unreviewed entries).

Sub-pathway: (S)-dihydroorotate from bicarbonate
Step 2 of 3: aspartate carbamoyltransferase (EC 2.1.3.2); carbamoyl-phosphate synthase (glutamine-hydrolyzing) (EC 6.3.5.5); carbamoyl-phosphate synthase (ammonia) (EC 6.3.4.16); glutaminase (EC 3.5.1.2). Genes: CANINC_001670 (A0A4T0X4B6)
  carbamoyl phosphate + L-aspartate = N-carbamoyl-L-aspartate + phosphate + H(+) [RHEA:20013]
  hydrogencarbonate + L-glutamine + 2 ATP + H2O = carbamoyl phosphate + L-glutamate + 2 ADP + phosphate + 2 H(+) [RHEA:18633]
  hydrogencarbonate + NH4(+) + 2 ATP = carbamoyl phosphate + 2 ADP + phosphate + 2 H(+) [RHEA:18029]
  L-glutamine + H2O = L-glutamate + NH4(+) [RHEA:15889]

Sub-pathway: orotate from (S)-dihydroorotate (quinone route)
Step 1 of 1: dihydroorotate dehydrogenase (quinone) (EC 1.3.5.2). Genes: CANINC_004045 (A0A4T0WX29)
  (S)-dihydroorotate + a quinone = orotate + a quinol [RHEA:30187]

Sub-pathway: UMP from orotate
Step 2 of 2: orotidine-5'-phosphate decarboxylase (EC 4.1.1.23). Genes: CANINC_003259 (A0A4T0WZ87)
  orotidine 5'-phosphate + H(+) = UMP + CO2 [RHEA:11596]

Not placed at a step:
Other members. Genes: CANINC_003364 (A0A4T0WYQ5), CANINC_001055 (A0A4T0X513)
